A KEGG organism pathway
Organism: Tepidimonas taiwanensis (Prokaryotes > Bacteria > Betaproteobacteria > Tepidimonas)
Derived from the reference map by orthology, which does not show that the pathway is active here.

Reaction sequence 1 (genes listed for only part of it)
Step 1: UDP-N-acetyl-alpha-D-glucosamine => UDP-3-O-(3-hydroxytetradecanoyl)-N-acetylglucosamine. (3R)-3-Hydroxytetradecanoyl-[acyl-carrier protein] + UDP-N-acetyl-alpha-D-glucosamine <=> Acyl-carrier protein + UDP-3-O-(3-hydroxytetradecanoyl)-N-acetylglucosamine (R04567, EC 2.3.1.129). Catalysed by UDP-N-acetylglucosamine acyltransferase: lpxA (LCC91_05805).
Step 2: UDP-3-O-(3-hydroxytetradecanoyl)-N-acetylglucosamine => UDP-3-O-(3-hydroxytetradecanoyl)-D-glucosamine. UDP-3-O-(3-hydroxytetradecanoyl)-N-acetylglucosamine + H2O <=> UDP-3-O-(3-hydroxytetradecanoyl)-D-glucosamine + Acetate (R04587, EC 3.5.1.108). Catalysed by UDP-3-O-[3-hydroxymyristoyl] N-acetylglucosamine deacetylase: lpxC (LCC91_10795).
Step 3: UDP-3-O-(3-hydroxytetradecanoyl)-D-glucosamine => UDP-2,3-bis(3-hydroxytetradecanoyl)glucosamine. UDP-3-O-(3-hydroxytetradecanoyl)-D-glucosamine + (3R)-3-Hydroxytetradecanoyl-[acyl-carrier protein] <=> UDP-2,3-bis(3-hydroxytetradecanoyl)glucosamine + Acyl-carrier protein (R04550, EC 2.3.1.191). Catalysed by UDP-3-O-[3-hydroxymyristoyl] glucosamine N-acyltransferase: lpxD (LCC91_05815).
Step 4: UDP-2,3-bis(3-hydroxytetradecanoyl)glucosamine => Lipid X. UDP-2,3-bis(3-hydroxytetradecanoyl)glucosamine + H2O <=> UMP + Lipid X (R04549, EC 3.6.1.54). Catalysed by UDP-2,3-diacylglucosamine hydrolase: LCC91_02125.
Step 5: UDP-2,3-bis(3-hydroxytetradecanoyl)glucosamine + Lipid X => Lipid A disaccharide. UDP-2,3-bis(3-hydroxytetradecanoyl)glucosamine + Lipid X <=> UDP + Lipid A disaccharide (R04606, EC 2.4.1.182). Catalysed by lipid-A-disaccharide synthase: lpxB (LCC91_05800).
Step 6: Lipid A disaccharide => 2,3,2'3'-Tetrakis(3-hydroxytetradecanoyl)-D-glucosaminyl-1,6-beta-D-glucosamine 1,4'-bisphosphate. ATP + Lipid A disaccharide <=> ADP + 2,3,2'3'-Tetrakis(3-hydroxytetradecanoyl)-D-glucosaminyl-1,6-beta-D-glucosamine 1,4'-bisphosphate (R04657, EC 2.7.1.130). Catalysed by tetraacyldisaccharide 4'-kinase: lpxK (LCC91_02195).
Step 7: 2,3,2'3'-Tetrakis(3-hydroxytetradecanoyl)-D-glucosaminyl-1,6-beta-D-glucosamine 1,4'-bisphosphate => 3-Deoxy-D-manno-octulosonyl-lipid IV(A). 2,3,2'3'-Tetrakis(3-hydroxytetradecanoyl)-D-glucosaminyl-1,6-beta-D-glucosamine 1,4'-bisphosphate + CMP-3-deoxy-D-manno-octulosonate <=> 3-Deoxy-D-manno-octulosonyl-lipid IV(A) + CMP (R04658, EC 2.4.99.12). Catalysed by 3-deoxy-D-manno-octulosonic-acid transferase: LCC91_07090.
Step 8: 3-Deoxy-D-manno-octulosonyl-lipid IV(A) => KDO2-lipid IVA. 3-Deoxy-D-manno-octulosonyl-lipid IV(A) + CMP-3-deoxy-D-manno-octulosonate <=> KDO2-lipid IVA + CMP (R05074, EC 2.4.99.13). Catalysed by 3-deoxy-D-manno-octulosonic-acid transferase: LCC91_07090.
Step 9: KDO2-lipid IVA => Lauroyl-KDO2-lipid IV(A). Dodecanoyl-[acyl-carrier protein] + KDO2-lipid IVA <=> Lauroyl-KDO2-lipid IV(A) + Acyl-carrier protein (R05146, EC 2.3.1.241). Catalysed by Kdo2-lipid IVA lauroyltransferase/acyltransferase: LCC91_10290, LCC91_12230.
Step 10: Lauroyl-KDO2-lipid IV(A) => KDO2-lipid A. Reaction R05075. No gene is listed for this step.

Further reactions
- 1-Dephospho-KDO2-lipid A => 1-PEtN-KDO2-lipid A. Phosphatidylethanolamine + 1-Dephospho-KDO2-lipid A <=> Diacylglycerol + 1-PEtN-KDO2-lipid A (R12202, EC 2.7.8.43). Catalysed by lipid A ethanolaminephosphotransferase: LCC91_03585.
- KDO2-lipid A => KDO2-lipid A 1-(2-aminoethyl diphosphate). Phosphatidylethanolamine + KDO2-lipid A <=> Diacylglycerol + KDO2-lipid A 1-(2-aminoethyl diphosphate) (R11555, EC 2.7.8.43). Catalysed by lipid A ethanolaminephosphotransferase: LCC91_03585.
- KDO2-lipid A 1-(2-aminoethyl diphosphate) => KDO2-lipid A 1,4'-bis(2-aminoethyl diphosphate). Phosphatidylethanolamine + KDO2-lipid A 1-(2-aminoethyl diphosphate) <=> Diacylglycerol + KDO2-lipid A 1,4'-bis(2-aminoethyl diphosphate) (R11557, EC 2.7.8.43). Catalysed by lipid A ethanolaminephosphotransferase: LCC91_03585.
- D-Arabinose 5-phosphate => 3-Deoxy-D-manno-octulosonate 8-phosphate. 3-Deoxy-D-manno-octulosonate 8-phosphate + Orthophosphate <=> Phosphoenolpyruvate + D-Arabinose 5-phosphate + H2O (R03254, EC 2.5.1.55). Catalysed by 2-dehydro-3-deoxyphosphooctonate aldolase (KDO 8-P synthase): kdsA (LCC91_06790).
- 3-Deoxy-D-manno-octulosonate 8-phosphate => 3-Deoxy-D-manno-octulosonate. 3-Deoxy-D-manno-octulosonate 8-phosphate + H2O <=> 3-Deoxy-D-manno-octulosonate + Orthophosphate (R03350, EC 3.1.3.45). Catalysed by 3-deoxy-D-manno-octulosonate 8-phosphate phosphatase (KDO 8-P phosphatase): LCC91_00605.
- 3-Deoxy-D-manno-octulosonate => CMP-3-deoxy-D-manno-octulosonate. CTP + 3-Deoxy-D-manno-octulosonate <=> Diphosphate + CMP-3-deoxy-D-manno-octulosonate (R03351, EC 2.7.7.38). Catalysed by 3-deoxy-manno-octulosonate cytidylyltransferase (CMP-KDO synthetase): kdsB (LCC91_02185).
- Sedoheptulose 7-phosphate <=> D-glycero-beta-D-manno-Heptose 7-phosphate (R05645, EC 5.3.1.28). Catalysed by D-sedoheptulose 7-phosphate isomerase: LCC91_00360.
- D-glycero-beta-D-manno-Heptose 1,7-bisphosphate => D-glycero-beta-D-manno-Heptose 1-phosphate. D-glycero-beta-D-manno-Heptose 1,7-bisphosphate + H2O <=> D-glycero-beta-D-manno-Heptose 1-phosphate + Orthophosphate (R05647, EC 3.1.3.82). Catalysed by D-glycero-D-manno-heptose 1,7-bisphosphate phosphatase: gmhB (LCC91_00770).
- Sedoheptulose 7-phosphate <=> D-glycero-alpha-D-manno-Heptose 7-phosphate (R09769, EC 5.3.1.28). Catalysed by D-sedoheptulose 7-phosphate isomerase: LCC91_00360.
- D-glycero-alpha-D-manno-Heptose 1,7-bisphosphate => D-glycero-alpha-D-manno-Heptose 1-phosphate. D-glycero-alpha-D-manno-Heptose 1,7-bisphosphate + H2O <=> D-glycero-alpha-D-manno-Heptose 1-phosphate + Orthophosphate (R09771, EC 3.1.3.83). Catalysed by D-glycero-D-manno-heptose 1,7-bisphosphate phosphatase: gmhB.
- Octadecanoyl-[acyl-carrier protein] + H. pylori KDO2-lipid IVA <=> Stearoyl-KDO2-lipid IVA + Acyl-carrier protein (R12193, EC 2.3.1.-). Catalysed by Kdo2-lipid IVA lauroyltransferase/acyltransferase: LCC91_10290, LCC91_12230.
- D-Arabinose 5-phosphate <=> D-Ribulose 5-phosphate (R01530, EC 5.3.1.13). Catalysed by arabinose-5-phosphate isomerase: LCC91_00610.
- 3-Deoxy-D-manno-octulosonyl-lipid IV(A) + CMP-3-deoxy-D-manno-octulosonate <=> Di[3-deoxy-D-manno-octulosonyl]-lipid IV(A) + CMP (R06285, EC 2.4.99.13). Catalysed by 3-deoxy-D-manno-octulosonic-acid transferase: LCC91_07090.

Other genes on the map
- LCC91_07420: O-antigen ligase family protein [K02847; EC 2.4.99.26]

Name of this pathway: Lipopolysaccharide biosynthesis - Tepidimonas taiwanensis
KEGG pathway ttw00540
Class: Metabolism > Glycan biosynthesis and metabolism
